Organism: Aquilegia oxysepala
Source: MapMan bin assignment (PLAZA 5.0)

Genes assigned to this bin (1):
- Aqoxy5G03169

MapMan bin: External stimuli response > temperature > cold response > ICE-CBF cold acclimation transcriptional cascade > transcription factor (ICE1/2)
Identifier: 26.4.3.4.1
Parent bin: External stimuli response > temperature > cold response > ICE-CBF cold acclimation transcriptional cascade
